Aminobenzoate degradation - Ornithinimicrobium avium
KEGG pathway orn00627
Organism: Ornithinimicrobium avium (Prokaryotes > Bacteria > Actinomycetota > Ornithinimicrobium)
Derived from the reference map by orthology, which does not show that the pathway is active here.
Only part of this genome's gene assignments is listed here.
Class: Metabolism > Xenobiotics biodegradation and metabolism

## Reactions
Anthranilate => Anthraniloyl-CoA. ATP + Anthranilate + CoA <=> AMP + Diphosphate + Anthraniloyl-CoA (R00982, EC 6.2.1.32). Catalysed by 2-aminobenzoate-CoA ligase: DV701_11185.
Anthraniloyl-CoA => 2-Amino-5-oxocyclohex-1-enecarbonyl-CoA. Anthraniloyl-CoA + Oxygen + 2 NADH + 2 H+ <=> 2-Amino-5-oxocyclohex-1-enecarbonyl-CoA + H2O + 2 NAD+ (R03998, EC 1.14.13.40). Catalysed by anthraniloyl-CoA monooxygenase: DV701_11150.
Anthraniloyl-CoA => 2-Amino-5-oxocyclohex-1-enecarbonyl-CoA. Anthraniloyl-CoA + Oxygen + 2 NADPH + 2 H+ <=> 2-Amino-5-oxocyclohex-1-enecarbonyl-CoA + H2O + 2 NADP+ (R03999, EC 1.14.13.40). Catalysed by anthraniloyl-CoA monooxygenase: DV701_11150.
Benzoyl phosphate => Benzoate. Benzoyl phosphate + H2O <=> Benzoate + Orthophosphate (R01421, EC 3.6.1.7). Catalysed by acylphosphatase: DV701_00525.
Links Ferulate and Feruloyl-CoA. Ferulate + CoA + ATP <=> Feruloyl-CoA + Products of ATP breakdown (R05744, EC 6.2.1.34). Catalysed by trans-feruloyl-CoA synthase: DV701_17170.
Crotonoyl-CoA => (S)-3-Hydroxybutanoyl-CoA. (S)-3-Hydroxybutanoyl-CoA <=> Crotonoyl-CoA + H2O (R03026, EC 4.2.1.17). Catalysed by enoyl-CoA hydratase: DV701_08105.
Benzamide => Benzoate. Benzamide + H2O <=> Benzoate + Ammonia (R05590, EC 3.5.1.4). Catalysed by amidase: DV701_04155, DV701_12660, DV701_12935.
